Photosynthesis > photophosphorylation > photosystem II > assembly > chaperone-like assembly factor (SCO2/CYO1)
Oryza sativa Kitaake, MapMan bin assignment (PLAZA 5.0)

Identifier: 1.1.1.3.16
Parent bin: Photosynthesis > photophosphorylation > photosystem II > assembly

Genes assigned to this bin (1):
- OsKitaake09g126600
